Pathway: Carbon fixation pathways in prokaryotes - Stenotrophomonas sp. KCTC 12332
KEGG pathway stek00720
Organism: Stenotrophomonas sp. KCTC 12332 (Prokaryotes > Bacteria > other Gammaproteobacteria > Stenotrophomonas)
Projected from a reference pathway through KEGG orthologs, so not all of it need apply to this organism.
Class: Metabolism > Energy metabolism

Reductive citrate cycle (Arnon-Buchanan cycle) (module M00173, partly present)
1. Acetyl-CoA => Pyruvate. Reaction R01196 or R10866. No gene is listed for this step.
2. Pyruvate => Phosphoenolpyruvate. ATP + Pyruvate + H2O <=> AMP + Phosphoenolpyruvate + Orthophosphate (R00199, EC 2.7.9.2). Catalysed by pyruvate, water dikinase: AXG53_00895.
3. Phosphoenolpyruvate => Oxaloacetate. Orthophosphate + Oxaloacetate <=> H2O + Phosphoenolpyruvate + CO2 (R00345, EC 4.1.1.31). Catalysed by phosphoenolpyruvate carboxylase: AXG53_14190.
4. Oxaloacetate => (S)-Malate. (S)-Malate + NAD+ <=> Oxaloacetate + NADH + H+ (R00342, EC 1.1.1.37). Catalysed by malate dehydrogenase: AXG53_13365.
5. (S)-Malate <=> Fumarate. (S)-Malate <=> Fumarate + H2O (R01082, EC 4.2.1.2). Catalysed by fumarate hydratase, class I: AXG53_00985; fumarate hydratase, class II: aspA (AXG53_01465).
6. Fumarate <=> Succinate. Quinone + Succinate <=> Hydroquinone + Fumarate (R02164, EC 1.3.5.1). Catalysed by succinate dehydrogenase flavoprotein subunit: AXG53_01940; succinate dehydrogenase iron-sulfur subunit: AXG53_01935; succinate dehydrogenase cytochrome b subunit: AXG53_01950; succinate dehydrogenase membrane anchor subunit: AXG53_01945.
7. Succinate => Succinyl-CoA. ATP + Succinate + CoA <=> ADP + Orthophosphate + Succinyl-CoA (R00405, EC 6.2.1.5). Catalysed by succinyl-CoA synthetase alpha subunit: AXG53_04850; succinyl-CoA synthetase beta subunit: sucC (AXG53_04855).
8. Succinyl-CoA => 2-Oxoglutarate. Reaction R01197. No gene is listed for this step.
9. 2-Oxoglutarate => Isocitrate. Isocitrate + NADP+ <=> 2-Oxoglutarate + CO2 + NADPH + H+ (R00267, EC 1.1.1.42). Catalysed by isocitrate dehydrogenase: AXG53_07705.
10. Isocitrate => cis-Aconitate. Isocitrate <=> cis-Aconitate + H2O (R01900, EC 4.2.1.3). Catalysed by aconitate hydratase 2 / 2-methylisocitrate dehydratase: AXG53_09450; aconitate hydratase A / 2-methylisocitrate dehydratase: acnA (AXG53_09465).
11. cis-Aconitate => Citrate. Citrate <=> cis-Aconitate + H2O (R01325, EC 4.2.1.3). Catalysed by aconitate hydratase 2 / 2-methylisocitrate dehydratase: AXG53_09450; aconitate hydratase A / 2-methylisocitrate dehydratase: acnA.
12. Citrate => (3S)-Citryl-CoA. Reaction R01322. No gene is listed for this step.
13. (3S)-Citryl-CoA => Oxaloacetate + Acetyl-CoA. Reaction R00354. No gene is listed for this step.

Further reactions
- Acetyl-CoA => Malonyl-CoA. ATP + Acetyl-CoA + HCO3- <=> ADP + Orthophosphate + Malonyl-CoA (R00742, EC 6.4.1.2). Catalysed by acetyl-CoA carboxylase, biotin carboxylase subunit: AXG53_15540; acetyl-CoA carboxylase carboxyl transferase subunit alpha: AXG53_03370; acetyl-CoA carboxylase carboxyl transferase subunit beta: AXG53_10700; acetyl-CoA carboxylase biotin carboxyl carrier protein: AXG53_15535.
- Acetoacetyl-CoA => Acetyl-CoA. 2 Acetyl-CoA <=> CoA + Acetoacetyl-CoA (R00238, EC 2.3.1.9). Catalysed by acetyl-CoA C-acetyltransferase: AXG53_11470, AXG53_18610.
- 10-Formyltetrahydrofolate => 5,10-Methenyltetrahydrofolate. 5,10-Methenyltetrahydrofolate + H2O <=> 10-Formyltetrahydrofolate + H+ (R01655, EC 3.5.4.9). Catalysed by methylenetetrahydrofolate dehydrogenase (NADP+) / methenyltetrahydrofolate cyclohydrolase: AXG53_09920.
- 5,10-Methenyltetrahydrofolate => 5,10-Methylenetetrahydrofolate. 5,10-Methylenetetrahydrofolate + NADP+ <=> 5,10-Methenyltetrahydrofolate + NADPH (R01220, EC 1.5.1.5). Catalysed by methylenetetrahydrofolate dehydrogenase (NADP+) / methenyltetrahydrofolate cyclohydrolase: AXG53_09920.
- 5,10-Methylenetetrahydrofolate => 5-Methyltetrahydrofolate. 5-Methyltetrahydrofolate + NAD+ <=> 5,10-Methylenetetrahydrofolate + NADH + H+ (R07168, EC 1.5.1.54). Catalysed by methylenetetrahydrofolate reductase (NADH): AXG53_14290.
- Acetyl phosphate <=> Acetate. ATP + Acetate <=> ADP + Acetyl phosphate (R00315, EC 2.7.2.1). Catalysed by acetate kinase: AXG53_00145.
- Acetate => Acetyl-CoA. ATP + Acetate + CoA <=> AMP + Diphosphate + Acetyl-CoA (R00235, EC 6.2.1.1). Catalysed by acetyl-CoA synthetase: AXG53_17320.
